MapMan bin: Cell cycle organisation > organellar DNA replication > single-stranded DNA (ssDNA) maintenance > ssDNA-binding protein (SSB)
Species: Oryza sativa ssp. japonica
Database: MapMan bin assignment (PLAZA 5.0)
Identifier: 13.5.5.1
Parent bin: Cell cycle organisation > organellar DNA replication > single-stranded DNA (ssDNA) maintenance

Genes assigned to this bin (3):
- LOC4335578 (single-stranded DNA-binding protein, mitochondrial)
- LOC4326564 (single-stranded DNA-binding protein, mitochondrial)
- LOC4339275 (single-stranded DNA-binding protein, mitochondrial)
